Tyrosine, Tryptophan, and Phenylalanine Metabolism in Streptomyces thermovulgaris NRRL B 12375
Subsystem of EMBL GEMs Streptomyces thermovulgaris NRRL B 12375, a genome-scale metabolic model of Streptomyces thermovulgaris NRRL B 12375. It holds 18 reactions and 25 genes.
The model file names no subsystems; reactions are grouped by the subsystem or pathway that their identifiers have in BiGG, VMH, KEGG or MetaCyc, so a group may be only a fragment of its pathway.

reaction | equation | compartment | EC | gene rule | PMID
DDPA: 3-deoxy-D-arabino-heptulosonate 7-phosphate synthetase | D-Erythrose 4-phosphate + H2O + Phosphoenolpyruvate → 2-Dehydro-3-deoxy-D-arabino-heptonate 7-phosphate + Phosphate | cytosol | 2.5.1.54 | WP_067392720.1 | -
DHQS: 3-dehydroquinate synthase | 2-Dehydro-3-deoxy-D-arabino-heptonate 7-phosphate → 3-Dehydroquinate + Phosphate | cytosol | 4.2.3.4 | - | -
DHQTi: 3-dehydroquinate dehydratase, irreversible | 3-Dehydroquinate → 3-Dehydroshikimate + H2O | cytosol | 4.2.1.10 | WP_067390376.1 or WP_086791429.1 | -
PHETA1: Phenylalanine transaminase | 2-Oxoglutarate + L-Phenylalanine ⇌ L-Glutamate + Phenylpyruvate | cytosol | 2.6.1.9 | WP_086792148.1 or WP_086792956.1 or WP_086793086.1 or WP_086793213.1 | -
TYRTA: Tyrosine transaminase | 2-Oxoglutarate + L-Tyrosine ⇌ 3-(4-Hydroxyphenyl)pyruvate + L-Glutamate | cytosol | 2.6.1.1, 2.6.1.5, 2.6.1.57 | WP_086792956.1 or WP_086793086.1 or WP_086793213.1 | -
SHKK: Shikimate kinase | ATP + Shikimate → ADP + H+ + Shikimate 5-phosphate | cytosol | 2.7.1.71 | WP_086793556.1 | -
PSCVT: 3-phosphoshikimate 1-carboxyvinyltransferase | Phosphoenolpyruvate + Shikimate 5-phosphate ⇌ 5-O-(1-Carboxyvinyl)-3-phosphoshikimate + Phosphate | cytosol | 2.5.1.19 | WP_067389672.1 or WP_067391594.1 or WP_086791941.1 | -
CHORS: Chorismate synthase | 5-O-(1-Carboxyvinyl)-3-phosphoshikimate → Chorismate + Phosphate | cytosol | 4.2.3.5 | WP_086793885.1 | -
ANS: Anthranilate synthase | Chorismate + L-Glutamine → Anthranilate + L-Glutamate + H+ + Pyruvate | cytosol | 4.1.3.27 | WP_067392966.1 or WP_067394965.1 or WP_086791255.1 or WP_086791257.1 or (WP_086791255.1 and WP_086791257.1) or (WP_086791255.1 and WP_086792379.1) | -
ANPRT: Anthranilate phosphoribosyltransferase | Anthranilate + 5-Phospho-alpha-D-ribose 1-diphosphate → Diphosphate + N-(5-Phospho-D-ribosyl)anthranilate | cytosol | 2.4.2.18 | WP_067392641.1 or WP_086791255.1 or WP_086791257.1 | -
PRAIi: Phosphoribosylanthranilate isomerase (irreversible) | N-(5-Phospho-D-ribosyl)anthranilate → 1-(2-Carboxyphenylamino)-1-deoxy-D-ribulose 5-phosphate | cytosol | 5.3.1.24 | WP_067392952.1 | -
IGPS: Indole-3-glycerol-phosphate synthase | 1-(2-Carboxyphenylamino)-1-deoxy-D-ribulose 5-phosphate + H+ → C'-(3-Indolyl)-glycerol 3-phosphate + CO2 + H2O | cytosol | 4.1.1.48 | WP_086791314.1 | -
TRPS1: Tryptophan synthase (indoleglycerol phosphate) | C'-(3-Indolyl)-glycerol 3-phosphate + L-Serine → Glyceraldehyde 3-phosphate + H2O + L-Tryptophan | cytosol | 4.2.1.20 | WP_067392981.1 and WP_067392984.1 | -
TRPS3: Tryptophan synthase (indoleglycerol phosphate) | C'-(3-Indolyl)-glycerol 3-phosphate → Glyceraldehyde 3-phosphate + Indole | cytosol | 4.2.1.20 | WP_067392981.1 and WP_067392984.1 | -
TRPS2: Tryptophan synthase (indole) | Indole + L-Serine → H2O + L-Tryptophan | cytosol | 4.2.1.20 | WP_067392981.1 and WP_067392984.1 | -
CHORM: Chorismate mutase | Chorismate → Prephenate | cytosol | 5.4.99.5 | WP_067393020.1 or WP_067397899.1 | -
PPND: Prephenate dehydrogenase | NAD+ + Prephenate → 3-(4-Hydroxyphenyl)pyruvate + CO2 + NADH | cytosol | 1.3.1.12 | WP_067393020.1 or WP_086791941.1 | -
PPNDH: Prephenate dehydratase | H+ + Prephenate → CO2 + H2O + Phenylpyruvate | cytosol | 4.2.1.91 | WP_067398743.1 | -